Underwater shoot and internode elongation

Organism: Fraxinus excelsior (European ash)
Source: Plant Reactome R-FEX-9030908; GO: response to water (GO:0009415)

Inferred computationally, by protein orthology, from the curated rice pathway; names of forms and residue numbers follow that pathway's proteins.

Part of: Response to submergence

Steps:

Reaction 1: Binding of IPA1 and TBA1
Reaction: Homologues of IPA1 (SPL14) => TB1:IPA1 (SPL14)
Compartment: nucleoplasm
Where:
  Homologues of IPA1 (SPL14) = any of FRAEX38873_v2_000041230, FRAEX38873_v2_000040250, FRAEX38873_v2_000329680, FRAEX38873_v2_000348650
  TB1:IPA1 (SPL14) = complex of Homologues of IPA1 (SPL14)

Members (4): FRAEX38873_v2_000040250, FRAEX38873_v2_000041230, FRAEX38873_v2_000329680, FRAEX38873_v2_000348650